Organism: Podarcis muralis. Proteins placed by automatic annotation (unreviewed entries).

Sub-pathway: isocitrate from oxaloacetate
Step 1 of 2: citrate synthase (unknown stereospecificity) (EC 2.3.3.16); citrate (Si)-synthase (EC 2.3.3.1). Genes: CS (A0A670HV67)
  oxaloacetate + acetyl-CoA + H2O = citrate + CoA + H(+) [RHEA:16845]
Step 2 of 2: aconitate hydratase (EC 4.2.1.3). Genes: ACO2 (A0A670K5L4)
  citrate = D-threo-isocitrate [RHEA:10336]

Sub-pathway: succinate from succinyl-CoA (ligase route)
Step 1 of 1: succinate--CoA ligase (ADP-forming) (EC 6.2.1.5). Genes: SUCLA2 (A0A670HWV1)
  succinate + ATP + CoA = succinyl-CoA + ADP + phosphate [RHEA:17661]
Step 1 of 1: succinate--CoA ligase (ADP-forming) (EC 6.2.1.5); succinate--CoA ligase (GDP-forming) (EC 6.2.1.4). Genes: SUCLG1 (A0A670IQZ3), SUCLA2 (A0A670JE35)
  succinate + ATP + CoA = succinyl-CoA + ADP + phosphate [RHEA:17661]
  GTP + succinate + CoA = succinyl-CoA + GDP + phosphate [RHEA:22120]
Step 1 of 1: succinate--CoA ligase (GDP-forming) (EC 6.2.1.4). Genes: SUCLG2 (A0A670JH40)
  GTP + succinate + CoA = succinyl-CoA + GDP + phosphate [RHEA:22120]

Sub-pathway: fumarate from succinate (eukaryal route)
Step 1 of 1: succinate dehydrogenase (EC 1.3.5.1). Genes: SDHA (A0A670JK16)
  a quinone + succinate = fumarate + a quinol [RHEA:40523]
  (R)-malate + a quinone = enol-oxaloacetate + a quinol [RHEA:79827]
  (S)-malate + a quinone = enol-oxaloacetate + a quinol [RHEA:79831]
  a ubiquinone + succinate = a ubiquinol + fumarate [RHEA:13713]
Step 1 of 1: succinate dehydrogenase (EC 1.3.5.1). Genes: SDHB (A0A670IYP3)
  a quinone + succinate = fumarate + a quinol [RHEA:40523]
  (S)-malate + a quinone = enol-oxaloacetate + a quinol [RHEA:79831]
  (R)-malate + a quinone = enol-oxaloacetate + a quinol [RHEA:79827]
Step 1 of 1: succinate dehydrogenase (EC 1.3.5.1). Genes: SDHA (A0A670JP91)
  a quinone + succinate = fumarate + a quinol [RHEA:40523]
  (S)-malate + a quinone = enol-oxaloacetate + a quinol [RHEA:79831]
  (R)-malate + a quinone = enol-oxaloacetate + a quinol [RHEA:79827]
  a ubiquinone + succinate = a ubiquinol + fumarate [RHEA:13713]

Sub-pathway: (S)-malate from fumarate
Step 1 of 1: fumarate hydratase (EC 4.2.1.2). Genes: FH (A0A670JK32)
  (S)-malate = fumarate + H2O [RHEA:12460]

Pathway: tricarboxylic acid cycle (carbohydrate metabolism) in Podarcis muralis.
